Organism: Pseudovibrio axinellae. Proteins placed by automatic annotation (unreviewed entries).

Sub-pathway: carbamoyl phosphate from L-arginine
Step 1 of 2: arginine deiminase (EC 3.5.3.6). Genes: arcA_2 (PsAD2_04031, A0A161XCQ6)
  L-arginine + H2O = L-citrulline + NH4(+) [RHEA:19597]

Pathway: L-arginine degradation via ADI pathway (amino-acid degradation) in Pseudovibrio axinellae.
